Organism: Photobacterium gaetbulicola Gung47. Proteins placed by automatic annotation (unreviewed entries).

Member: phosphogluconate dehydratase (EC 4.2.1.12). Genes: edd (H744_1c1557, A0A0C5WU39)
  6-phospho-D-gluconate = 2-dehydro-3-deoxy-6-phospho-D-gluconate + H2O [RHEA:17277]

Pathway: Entner-Doudoroff pathway (carbohydrate metabolism) in Photobacterium gaetbulicola Gung47.
